Pathway: Methane metabolism - Mycoplasmopsis felis
KEGG pathway mfel00680
Organism: Mycoplasmopsis felis (Prokaryotes > Bacteria > Mycoplasmatota > Mycoplasmopsis)
Projected from a reference pathway through KEGG orthologs, so not all of it need apply to this organism.
Class: Metabolism > Energy metabolism

Formaldehyde assimilation, ribulose monophosphate pathway (module M00345, partly present):
Step 1: D-Ribulose 5-phosphate + Formaldehyde => D-arabino-Hex-3-ulose 6-phosphate. Reaction R05338. No gene is listed for this step.
Step 2: D-arabino-Hex-3-ulose 6-phosphate => D-Fructose 6-phosphate. Reaction R05339. No gene is listed for this step.
Step 3: D-Fructose 6-phosphate => D-Fructose 1,6-bisphosphate. ATP + D-Fructose 6-phosphate <=> ADP + D-Fructose 1,6-bisphosphate (R00756, EC 2.7.1.11). Catalysed by 6-phosphofructokinase 1: pfkA (JPM2_2060).
Step 4: D-Fructose 1,6-bisphosphate <=> D-Glyceraldehyde 3-phosphate. D-Fructose 1,6-bisphosphate <=> Glycerone phosphate + D-Glyceraldehyde 3-phosphate (R01068, EC 4.1.2.13). Catalysed by fructose-bisphosphate aldolase, class II: JPM2_2370.

Further reactions:
* Glycine => L-Serine. 5,10-Methylenetetrahydrofolate + Glycine + H2O <=> Tetrahydrofolate + L-Serine (R00945, EC 2.1.2.1). Catalysed by glycine hydroxymethyltransferase: glyA (JPM2_2570).
* 2-Phospho-D-glycerate <=> Phosphoenolpyruvate. 2-Phospho-D-glycerate <=> Phosphoenolpyruvate + H2O (R00658, EC 4.2.1.11). Catalysed by enolase 1/2/3: eno (JPM2_6690).
* Acetate <=> Acetyl phosphate. ATP + Acetate <=> ADP + Acetyl phosphate (R00315, EC 2.7.2.1). Catalysed by acetate kinase: ackA (JPM2_1790).
* L-Serine => 5,10-Methylenetetrahydromethanopterin. L-Serine + 5,6,7,8-Tetrahydromethanopterin <=> 5,10-Methylenetetrahydromethanopterin + Glycine + H2O (R09099, EC 2.1.2.1). Catalysed by glycine hydroxymethyltransferase: glyA.
* 2-Phospho-D-glycerate <=> 3-Phospho-D-glycerate (R01518, EC 5.4.2.12). Catalysed by 2,3-bisphosphoglycerate-independent phosphoglycerate mutase: gpmI (JPM2_4610).
